A KEGG organism pathway
Organism: Sulfonitrofixus jiaomeiensis (Prokaryotes > Bacteria > Campylobacterota > Sulfonitrofixus)
Derived from the reference map by orthology, which does not show that the pathway is active here.
Only part of this genome's gene assignments is listed here.

## Reactions
UDP-N-acetyl-alpha-D-glucosamine => UDP-N-acetyl-3-(1-carboxyvinyl)-D-glucosamine. Phosphoenolpyruvate + UDP-N-acetyl-alpha-D-glucosamine <=> UDP-N-acetyl-3-(1-carboxyvinyl)-D-glucosamine + Orthophosphate (R00660, EC 2.5.1.7). Catalysed by UDP-N-acetylglucosamine 1-carboxyvinyltransferase: murA (WCY20_10115).
UDP-N-acetylmuramoyl-L-alanine => UDP-N-acetylmuramoyl-L-alanyl-D-glutamate. ATP + UDP-N-acetylmuramoyl-L-alanine + D-Glutamate <=> ADP + Orthophosphate + UDP-N-acetylmuramoyl-L-alanyl-D-glutamate (R02783, EC 6.3.2.9). Catalysed by UDP-N-acetylmuramoylalanine--D-glutamate ligase: murD (WCY20_11560).
UDP-N-acetylmuramoyl-L-alanyl-gamma-D-glutamyl-L-lysine + D-Alanyl-D-alanine => UDPMurNAc(oyl-L-Ala-D-gamma-Glu-L-Lys-D-Ala-D-Ala). ATP + UDP-N-acetylmuramoyl-L-alanyl-gamma-D-glutamyl-L-lysine + D-Alanyl-D-alanine <=> ADP + Orthophosphate + UDPMurNAc(oyl-L-Ala-D-gamma-Glu-L-Lys-D-Ala-D-Ala) (R04573, EC 6.3.2.10). Catalysed by UDP-N-acetylmuramoyl-tripeptide--D-alanyl-D-alanine ligase: murF (WCY20_08415).
UDPMurNAc(oyl-L-Ala-D-gamma-Glu-L-Lys-D-Ala-D-Ala) + di-trans,poly-cis-Undecaprenyl phosphate => MurAc(oyl-L-Ala-D-gamma-Glu-L-Lys-D-Ala-D-Ala)-diphospho-undecaprenol. UDPMurNAc(oyl-L-Ala-D-gamma-Glu-L-Lys-D-Ala-D-Ala) + di-trans,poly-cis-Undecaprenyl phosphate <=> UMP + MurAc(oyl-L-Ala-D-gamma-Glu-L-Lys-D-Ala-D-Ala)-diphospho-undecaprenol (R05629, EC 2.7.8.13). Catalysed by phospho-N-acetylmuramoyl-pentapeptide-transferase: mraY (WCY20_11555).
UDP-N-acetylmuramoyl-L-alanyl-gamma-D-glutamyl-meso-2,6-diaminopimelate + D-Alanyl-D-alanine => UDP-N-acetylmuramoyl-L-alanyl-D-glutamyl-6-carboxy-L-lysyl-D-alanyl-D-alanine. ATP + UDP-N-acetylmuramoyl-L-alanyl-gamma-D-glutamyl-meso-2,6-diaminopimelate + D-Alanyl-D-alanine <=> ADP + Orthophosphate + UDP-N-acetylmuramoyl-L-alanyl-D-glutamyl-6-carboxy-L-lysyl-D-alanyl-D-alanine (R04617, EC 6.3.2.10). Catalysed by UDP-N-acetylmuramoyl-tripeptide--D-alanyl-D-alanine ligase: murF.
UDP-N-acetylmuramoyl-L-alanyl-D-glutamyl-6-carboxy-L-lysyl-D-alanyl-D-alanine + di-trans,poly-cis-Undecaprenyl phosphate => Undecaprenyl-diphospho-N-acetylmuramoyl-L-alanyl-D-glutamyl-meso-2,6-diaminopimeloyl-D-alanyl-D-alanine. UDP-N-acetylmuramoyl-L-alanyl-D-glutamyl-6-carboxy-L-lysyl-D-alanyl-D-alanine + di-trans,poly-cis-Undecaprenyl phosphate <=> UMP + Undecaprenyl-diphospho-N-acetylmuramoyl-L-alanyl-D-glutamyl-meso-2,6-diaminopimeloyl-D-alanyl-D-alanine (R05630, EC 2.7.8.13). Catalysed by phospho-N-acetylmuramoyl-pentapeptide-transferase: mraY.

## Other genes on the map
WCY20_11970: penicillin-binding protein 2 [K03587; EC 3.4.16.4]
WCY20_11960: FtsW/RodA/SpoVE family cell cycle protein [K03588; EC 2.4.99.28]
mrdA (WCY20_07250): penicillin-binding protein 2 [K05515; EC 3.4.16.4]

Name of this pathway: Peptidoglycan biosynthesis - Sulfonitrofixus jiaomeiensis
KEGG pathway sji00550
Class: Metabolism > Glycan biosynthesis and metabolism

Peptidoglycan is a macromolecule made of long aminosugar strands cross-linked by short peptides. It forms the cell wall in bacteria surrounding the cytoplasmic membrane. The glycan strands are typically comprised of repeating N-acetylglucosamine (GlcNAc) and N-acetylmuramic acid (MurNAc) disaccharides. Each MurNAc is linked to a peptide of three to five amino acid residues. Disaccharide subunits are first assembled on the cytoplasmic side of the bacterial membrane on a polyisoprenoid anchor (lipid I and II). Polymerization of disaccharide subunits by transglycosylases and cross-linking of glycan strands by transpeptidases occur on the other side of the membrane. Bacterial cell wall biosynthesis inhibitors form a major class of antibiotics.
